Glycerol and Glycerol-3-phosphate Uptake and Utilization in Frankia sp.
Subsystem of Frankia sp. Ccl3 SEED model (ModelSEED/ProjectNotebooks), a genome-scale metabolic model of Frankia sp.. It holds 5 reactions and 5 genes.

1. ATP:glycerol 3-phosphotransferase, EC 2.7.1.30
   ATP + Glycerol <-> ADP + Glycerol-3-phosphate  (cytosol)
   Genes: peg.1638

2. sn-Glycero-3-phosphoethanolamine glycerophosphohydrolase, EC 3.1.4.2
   H2O + Glycerophosphoethanolamine <-> Glycerol-3-phosphate + Aminoethanol  (cytosol)
   Genes: peg.2404 or peg.3714 or peg.3730

3. sn-Glycerol-3-phosphate:NADP+ 2-oxidoreductase, EC 1.1.1.94
   NADP + Glycerol-3-phosphate <-> NADPH + H+ + Glycerone-phosphate  (cytosol)
   Genes: peg.3571

4. sn-Glycerol-3-phosphate:NAD+ 2-oxidoreductase, EC 1.1.1.8
   NAD + Glycerol-3-phosphate <-> NADH + H+ + Glycerone-phosphate  (cytosol)
   Genes: peg.3571

5. sn-Glycero-3-phosphocholine glycerophosphohydrolase, EC 3.1.4.2
   H2O + Glycerophosphocholine <-> Glycerol-3-phosphate + Choline  (cytosol)
   Genes: peg.2404 or peg.3714 or peg.3730

Genes: peg.1638, peg.2404, peg.3714, peg.3730, peg.3571